Pentose phosphate pathway in Rhodoluna lacicola MWH-Ta8

Genome GCF_000699505.1 (Actinomycetota); 7 of 8 orthologous groups present.

- Zwf, Glucose-6-phosphate dehydrogenase (COG0364; EC 1.1.1.49): RHOLA_RS03895 (WP_038502480.1, 511 aa)
  D-glucose 6-phosphate + NADP(+) = 6-phospho-D-glucono-1,5-lactone + NADPH + H(+)
- Pgl, 6-phosphogluconolactonase (COG0363; EC 3.1.1.31): RHOLA_RS03885 (WP_038502477.1, 241 aa)
  6-phospho-D-glucono-1,5-lactone + H2O = 6-phospho-D-gluconate + H(+)
- Gnd, 6-phosphogluconate dehydrogenase (COG0362; EC 1.1.1.44): RHOLA_RS01310 (WP_038501851.1, 481 aa)
  6-phospho-D-gluconate + NADP(+) = D-ribulose 5-phosphate + CO2 + NADPH
- Rpe, Ribulose-5-phosphate 3-epimerase (COG0036; EC 5.1.3.1): RHOLA_RS03725 (WP_038502433.1, 224 aa)
  D-ribulose 5-phosphate = D-xylulose 5-phosphate
- RpiB, Ribose 5-phosphate isomerase B (COG0698; EC 5.3.1.6): RHOLA_RS02845 (WP_038502215.1, 156 aa)
  aldehydo-D-ribose 5-phosphate = D-ribulose 5-phosphate
- TktA, Transketolase (COG0021; EC 2.2.1.1): RHOLA_RS03910 (WP_038502484.1, 697 aa)
  D-sedoheptulose 7-phosphate + D-glyceraldehyde 3-phosphate = aldehydo-D-ribose 5-phosphate + D-xylulose 5-phosphate
- TalB, Transaldolase (COG0176; EC 2.2.1.2): RHOLA_RS03905 (WP_038502483.1, 366 aa)
  D-sedoheptulose 7-phosphate + D-glyceraldehyde 3-phosphate = D-erythrose 4-phosphate + beta-D-fructose 6-phosphate
Not found in this genome: RpiA (COG0120)
